Streptomycin biosynthesis in Tetrahymena thermophila (strain SB210)
Subsystem of Path2Models BMID000000141145, a genome-scale metabolic model of Tetrahymena thermophila (strain SB210). It holds 3 reactions and 3 genes.
The model assigns no subsystems; reactions are grouped by the KEGG pathway of their KEGG reaction, so a group may be only a fragment of its pathway. Arrows are two-way because the pipeline did not curate directions.

1. 1D-myo-inositol-3-phosphate lyase (isomerizing) (MNXR60386_i), EC 5.5.1.4
   beta-D-glucose 6-phosphate(2-) <=> 1D-myo-inositol 3-phosphate(2-)  (intracellular)
   Genes: TTHERM_00519810

2. ATP:D-glucose 6-phosphotransferase (MNXR2720_i), EC 2.7.1.1, 2.7.1.2
   H(+) + beta-D-glucose 6-phosphate(2-) + ADP <=> ATP + D-glucopyranose  (intracellular)
   Genes: TTHERM_00388400

3. alpha-D-Glucose 1-phosphate 1,6-phosphomutase (MNXR53829_i), EC 5.4.2.2, 5.4.2.5
   beta-D-glucose 6-phosphate(2-) <=> alpha-D-glucose 1-phosphate(2-)  (intracellular)
   Genes: TTHERM_00577080

Genes: TTHERM_00519810, TTHERM_00388400, TTHERM_00577080